Taurine and hypotaurine metabolism - Cercocebus atys (sooty mangabey)
KEGG pathway caty00430
Organism: Cercocebus atys (sooty mangabey) (Eukaryotes > Animals > Mammals > Primates)
Projected from a reference pathway through KEGG orthologs, so not all of it need apply to this organism.
Class: Metabolism > Metabolism of other amino acids

Reactions
* L-Cysteine => 3-Sulfino-L-alanine. L-Cysteine + Oxygen <=> 3-Sulfino-L-alanine (R00893, EC 1.13.11.20). Catalysed by cysteine dioxygenase: CDO1 (105590665).
* L-Cysteate => Taurine. L-Cysteate <=> Taurine + CO2 (R01682, EC 4.1.1.15, 4.1.1.29). Catalysed by glutamate decarboxylase: GAD1 (105579788), GAD2 (105583771); sulfinoalanine decarboxylase / aspartate 1-decarboxylase: GADL1 (105578252), CSAD (105580279).
* Taurine => 5-L-Glutamyl-taurine. (5-L-Glutamyl)-peptide + Taurine <=> Peptide + 5-L-Glutamyl-taurine (R01687, EC 2.3.2.2). Catalysed by gamma-glutamyltranspeptidase / glutathione hydrolase: GGT7 (105582303), GGT6 (105583643); gamma-glutamyltranspeptidase / glutathione hydrolase / leukotriene-C4 hydrolase: 105572754, GGT1 (105576125), 105599372, GGT5 (105599373).
* Taurine => Taurocholate. Choloyl-CoA + Taurine <=> CoA + Taurocholate (R03720, EC 2.3.1.65). Catalysed by bile acid-CoA:amino acid N-acyltransferase: BAAT (105593023).
* 3-Sulfino-L-alanine => Hypotaurine. 3-Sulfino-L-alanine <=> Hypotaurine + CO2 (R02466, EC 4.1.1.15, 4.1.1.29). Catalysed by glutamate decarboxylase: GAD1, GAD2; sulfinoalanine decarboxylase / aspartate 1-decarboxylase: GADL1, CSAD.
* Hypotaurine => Taurine. Hypotaurine + NADPH + H+ + Oxygen <=> Taurine + NADP+ + H2O (R12959, EC 1.8.1.-). Catalysed by dimethylaniline monooxygenase (N-oxide forming) / hypotaurine monooxygenase: FMO2 (105574408), FMO1 (105574409), FMO4 (105574410), FMO3 (105574412), FMO5 (105592878).
* Cysteamine => Hypotaurine. Cysteamine + Oxygen <=> Hypotaurine (R02467, EC 1.13.11.19). Catalysed by cysteamine dioxygenase: ADO (105581496).
